Organism: Thermus thermamylovorans. Proteins placed by automatic annotation (unreviewed entries).

Member: pyridoxal 5'-phosphate synthase (glutamine hydrolyzing) (EC 4.3.3.6). Genes: pdxS (ETP66_04695, A0A4Q9B5W0)
  aldehydo-D-ribose 5-phosphate + D-glyceraldehyde 3-phosphate + L-glutamine = pyridoxal 5'-phosphate + L-glutamate + phosphate + 3 H2O + H(+) [RHEA:31507]
Member: pyridoxal 5'-phosphate synthase (glutamine hydrolyzing) (EC 4.3.3.6); glutaminase (EC 3.5.1.2). Genes: pdxT (ETP66_04680, A0A4Q9B7H6)
  aldehydo-D-ribose 5-phosphate + D-glyceraldehyde 3-phosphate + L-glutamine = pyridoxal 5'-phosphate + L-glutamate + phosphate + 3 H2O + H(+) [RHEA:31507]
  L-glutamine + H2O = L-glutamate + NH4(+) [RHEA:15889]

Pathway: pyridoxal 5'-phosphate biosynthesis (cofactor biosynthesis) in Thermus thermamylovorans.
